# Integrated stress response (ISR) signaling pathway - Silurus meridionalis (southern catfish)
KEGG pathway smeo04156
Organism: Silurus meridionalis (southern catfish) (Eukaryotes > Animals > Fishes > Siluriformes)
Genes are placed on KEGG's reference pathway by orthology. The organism may not use every step.
Class: Cellular Processes > Cell growth and death

## Genes
eif2s1b (124376750): translation initiation factor 2 subunit 1 [K03237]
eif2s2 (124399656): eukaryotic translation initiation factor 2 subunit 2 isoform X1 [K03238]
eif2b1 (124380544): translation initiation factor eIF-2B subunit alpha [K03239]
eif2b5 (124387145): translation initiation factor eIF-2B subunit epsilon [K03240]
eif2b3 (124387711): translation initiation factor eIF-2B subunit gamma [K03241]
eif2s3 (124375346): translation initiation factor 2 subunit 3 [K03242]
eif2b4 (124376579): translation initiation factor eIF-2B subunit delta [K03680]
eif2b2 (124401610): translation initiation factor eIF-2B subunit beta [K03754]
hspd1 (124383242): 60 kDa heat shock protein, mitochondrial [K04077; EC 5.6.1.7]
hsp90aa1.2 (124377411): heat shock protein 90, alpha (cytosolic), class A member 1, tandem duplicate 2 [K04079]
hsp90aa1.1 (124377413): heat shock protein HSP 90-alpha 1 [K04079]
hsp90ab1 (124377418): heat shock protein HSP 90-beta [K04079]
atf4a (124392712): cyclic AMP-dependent transcription factor ATF-4 [K04374]
ddit3 (124386250): DNA damage-inducible transcript 3 [K04452]
hdr (124380370): tumor necrosis factor receptor superfamily member 10A/B [K04722]
ppp1cc (124378916): serine/threonine-protein phosphatase PP1-gamma catalytic subunit A [K06269; EC 3.1.3.16]
124381499: serine/threonine-protein phosphatase PP1-beta catalytic subunit [K06269; EC 3.1.3.16]
ppp1cab (124389092): protein phosphatase 1, catalytic subunit, alpha isozyme b [K06269; EC 3.1.3.16]
ppp1cb (124390126): serine/threonine-protein phosphatase PP1-beta catalytic subunit [K06269; EC 3.1.3.16]
ppp1caa (124396789): protein phosphatase 1, catalytic subunit, alpha isozyme a [K06269; EC 3.1.3.16]
mtor (124399682): serine\/threonine-protein kinase mTOR [K07203; EC 2.7.11.1]
rptor (124378150): regulatory-associated protein of mTOR isoform X1 [K07204]
chac1 (124377003): glutathione-specific gamma-glutamylcyclotransferase 1 [K07232; EC 4.3.2.7]
chac2 (124388826): putative glutathione-specific gamma-glutamylcyclotransferase 2 [K07232; EC 4.3.2.7]
mlst8 (124388626): target of rapamycin complex subunit lst8 [K08266]
ddit4 (124388388): DNA-damage-inducible transcript 4 [K08270]
124402623: DNA-damage-inducible transcript 4 [K08270]
gabarapa (124379359): GABA(A) receptor-associated protein a [K08341]
zgc:92606 (124383958): gamma-aminobutyric acid receptor-associated protein-like 1 [K08341]
gabarapl2 (124386618): gamma-aminobutyric acid receptor-associated protein-like 2 isoform X1 [K08341]
gabarapb (124387852): GABA(A) receptor-associated protein b [K08341]
lonp1 (124391039): LOW QUALITY PROTEIN: lon protease homolog, mitochondrial [K08675; EC 3.4.21.53]
eif2ak3 (124402539): eukaryotic translation initiation factor 2-alpha kinase 3 [K08860; EC 2.7.11.1]
atf5b (124395118): activating transcription factor 5 [K09044]
hspa5 (124378972): LOW QUALITY PROTEIN: endoplasmic reticulum chaperone BiP [K09490; EC 5.6.1.10]
telo2 (124383821): LOW QUALITY PROTEIN: telomere length regulation protein TEL2 homolog [K11137]
124380755: uncharacterized protein LOC124380755 isoform X1 [K14019]
akt1s1 (124397309): proline-rich AKT1 substrate 1 [K16184]
124388835: LOW QUALITY PROTEIN: eukaryotic translation initiation factor 2-alpha kinase 1-like [K16194; EC 2.7.11.1]
124389089: eukaryotic translation initiation factor 2-alpha kinase 1-like isoform X1 [K16194; EC 2.7.11.1]
eif2ak2 (124375860): interferon-induced, double-stranded RNA-activated protein kinase [K16195; EC 2.7.11.1]
eif2ak4 (124390520): eIF-2-alpha kinase GCN2 isoform X1 [K16196; EC 2.7.11.1]
124383383: protein phosphatase 1 regulatory subunit 15B-like [K17558]
ppp1r15b (124395721): protein phosphatase 1 regulatory subunit 15B [K17558]
ppp1r15b (124402409): uncharacterized protein LOC124402409 [K17558]
trib3 (124402228): tribbles homolog 3 [K19518]
124381931: growth factor receptor-bound protein 10-like isoform X1 [K20064]
grb10b (124384411): growth factor receptor-bound protein 10 isoform X1 [K20064]
deptor (124383954): DEP domain-containing mTOR-interacting protein [K20402]
tti1 (124398763): TELO2-interacting protein 1 homolog [K20403]
124383825: fibroblast growth factor 19-like [K22429]
124384988: fibroblast growth factor 19-like isoform X1 [K22429]
chchd2 (124402850): coiled-coil-helix-coiled-coil-helix domain-containing protein 2 [K22758]
chchd10 (124397847): coiled-coil-helix-coiled-coil-helix domain-containing protein 10 [K22759]
oma1 (124377141): metalloendopeptidase OMA1, mitochondrial [K23010; EC 3.4.24.-]
